Lipopolysaccharide biosynthesis in Martinezella leucaenae

Class: Bacterial outer membrane biogenesis. Proteins placed by automatic annotation (unreviewed entries).

Member: 3-deoxy-8-phosphooctulonate synthase (EC 2.5.1.55). Genes: kdsA (GGE60_003773, A0A7W6ZVQ5)
  D-arabinose 5-phosphate + phosphoenolpyruvate + H2O = 3-deoxy-alpha-D-manno-2-octulosonate-8-phosphate + phosphate [RHEA:14053]
